Pyridoxal 5'-phosphate salvage in Lujinxingia vulgaris

Class: Cofactor metabolism. Proteins placed by automatic annotation (unreviewed entries).

Other members. Genes: pdxH (FRC98_09975, A0A5C6X9J5)
